Valine, leucine and isoleucine degradation - Echinicola strongylocentroti
KEGG pathway est00280
Organism: Echinicola strongylocentroti (Prokaryotes > Bacteria > Bacteroidota > Echinicola)
Derived from the reference map by orthology, which does not show that the pathway is active here.
Class: Metabolism > Amino acid metabolism

[Propanoyl-CoA metabolism, propanoyl-CoA => succinyl-CoA (module M00741, partly present)]
Step 1: Propanoyl-CoA => (S)-Methylmalonyl-CoA. ATP + Propanoyl-CoA + HCO3- <=> ADP + Orthophosphate + (S)-Methylmalonyl-CoA (R01859, EC 6.4.1.3). Catalysed by propionyl-CoA carboxylase beta subunit: DN752_07335.
Step 2: (S)-Methylmalonyl-CoA <=> (R)-Methylmalonyl-CoA. (R)-Methylmalonyl-CoA <=> (S)-Methylmalonyl-CoA (R02765, EC 5.1.99.1). Catalysed by methylmalonyl-CoA/ethylmalonyl-CoA epimerase: mce (DN752_07005).
Step 3: (R)-Methylmalonyl-CoA <=> Succinyl-CoA (R00833, EC 5.4.99.2). Catalysed by methylmalonyl-CoA mutase: DN752_06565, DN752_06570.

[Further reactions]
  L-Leucine <=> 4-Methyl-2-oxopentanoate. L-Leucine + 2-Oxoglutarate <=> 4-Methyl-2-oxopentanoate + L-Glutamate (R01090, EC 2.6.1.42). Catalysed by branched-chain amino acid aminotransferase: DN752_06615, DN752_14045, DN752_16655.
  4-Methyl-2-oxopentanoate + Thiamin diphosphate => 3-Methyl-1-hydroxybutyl-ThPP. 4-Methyl-2-oxopentanoate + Thiamin diphosphate <=> 3-Methyl-1-hydroxybutyl-ThPP + CO2 (R07601, EC 1.2.4.4). Catalysed by 2-oxoisovalerate dehydrogenase E1 component: DN752_14725.
  3-Methyl-1-hydroxybutyl-ThPP + Enzyme N6-(lipoyl)lysine <=> [Dihydrolipoyllysine-residue (2-methylpropanoyl)transferase] S-(3-methylbutanoyl)dihydrolipoyllysine + Thiamin diphosphate (R07602, EC 1.2.4.4). Catalysed by 2-oxoisovalerate dehydrogenase E1 component: DN752_14725.
  Enzyme N6-(dihydrolipoyl)lysine => Enzyme N6-(lipoyl)lysine. Enzyme N6-(dihydrolipoyl)lysine + NAD+ <=> Enzyme N6-(lipoyl)lysine + NADH + H+ (R07618, EC 1.8.1.4). Catalysed by dihydrolipoyl dehydrogenase: lpdA (DN752_06195), lpdA (DN752_10200).
  3-Methylcrotonyl-CoA => 3-Methylglutaconyl-CoA. ATP + 3-Methylcrotonyl-CoA + HCO3- <=> ADP + Orthophosphate + 3-Methylglutaconyl-CoA (R04138, EC 6.4.1.4). Catalysed by 3-methylcrotonyl-CoA carboxylase beta subunit: DN752_07115.
  (S)-3-Hydroxy-3-methylglutaryl-CoA => Acetoacetate. (S)-3-Hydroxy-3-methylglutaryl-CoA <=> Acetyl-CoA + Acetoacetate (R01360, EC 4.1.3.4). Catalysed by hydroxymethylglutaryl-CoA lyase: DN752_02630.
  L-Leucine <=> 4-Methyl-2-oxopentanoate. L-Leucine + H2O + NAD+ <=> 4-Methyl-2-oxopentanoate + Ammonia + NADH + H+ (R01088, EC 1.4.1.9). Catalysed by leucine dehydrogenase: DN752_14755.
  3-Methyl-2-oxobutanoic acid + Thiamin diphosphate => 2-Methyl-1-hydroxypropyl-ThPP. 3-Methyl-2-oxobutanoic acid + Thiamin diphosphate <=> 2-Methyl-1-hydroxypropyl-ThPP + CO2 (R07599, EC 1.2.4.4). Catalysed by 2-oxoisovalerate dehydrogenase E1 component: DN752_14725.
  2-Methyl-1-hydroxypropyl-ThPP + Enzyme N6-(lipoyl)lysine <=> [Dihydrolipoyllysine-residue (2-methylpropanoyl)transferase] S-(2-methylpropanoyl)dihydrolipoyllysine + Thiamin diphosphate (R07600, EC 1.2.4.4). Catalysed by 2-oxoisovalerate dehydrogenase E1 component: DN752_14725.
  (S)-3-Methyl-2-oxopentanoic acid + Thiamin diphosphate => 2-Methyl-1-hydroxybutyl-ThPP. (S)-3-Methyl-2-oxopentanoic acid + Thiamin diphosphate <=> 2-Methyl-1-hydroxybutyl-ThPP + CO2 (R07603, EC 1.2.4.4). Catalysed by 2-oxoisovalerate dehydrogenase E1 component: DN752_14725.
  Enzyme N6-(lipoyl)lysine + 2-Methyl-1-hydroxybutyl-ThPP => [Dihydrolipoyllysine-residue (2-methylpropanoyl)transferase] S-(2-methylbutanoyl)dihydrolipoyllysine + Thiamin diphosphate. 2-Methyl-1-hydroxybutyl-ThPP + Enzyme N6-(lipoyl)lysine <=> [Dihydrolipoyllysine-residue (2-methylpropanoyl)transferase] S-(2-methylbutanoyl)dihydrolipoyllysine + Thiamin diphosphate (R07604, EC 1.2.4.4). Catalysed by 2-oxoisovalerate dehydrogenase E1 component: DN752_14725.
  (2S,3S)-3-Hydroxy-2-methylbutanoyl-CoA <=> 2-Methylacetoacetyl-CoA. (2S,3S)-3-Hydroxy-2-methylbutanoyl-CoA + NAD+ <=> 2-Methylacetoacetyl-CoA + NADH + H+ (R04203, EC 1.1.1.35). Catalysed by 3-hydroxyacyl-CoA dehydrogenase: DN752_09105.
  2-Methylacetoacetyl-CoA => Propanoyl-CoA + Acetyl-CoA. Propanoyl-CoA + Acetyl-CoA <=> CoA + 2-Methylacetoacetyl-CoA (R00927, EC 2.3.1.16). Catalysed by acetyl-CoA acyltransferase: DN752_11835.
  Acetyl-CoA <=> Acetoacetyl-CoA. 2 Acetyl-CoA <=> CoA + Acetoacetyl-CoA (R00238, EC 2.3.1.16, 2.3.1.9). Catalysed by acetyl-CoA C-acetyltransferase: DN752_01875; acetyl-CoA acyltransferase: DN752_11835.
  (S)-Methylmalonate semialdehyde => Methylmalonate. (S)-Methylmalonate semialdehyde + NAD+ + H2O <=> Methylmalonate + NADH + H+ (R03869, EC 1.2.1.3). Catalysed by aldehyde dehydrogenase (NAD+): DN752_13460.
  Acetoacetate <=> Acetoacetyl-CoA. Succinyl-CoA + Acetoacetate <=> Succinate + Acetoacetyl-CoA (R00410, EC 2.8.3.5). Catalysed by 3-oxoacid CoA-transferase subunit A: DN752_01780; 3-oxoacid CoA-transferase subunit B: DN752_01785.
  L-Valine <=> 3-Methyl-2-oxobutanoic acid. L-Valine + 2-Oxoglutarate <=> 3-Methyl-2-oxobutanoic acid + L-Glutamate (R01214, EC 2.6.1.42). Catalysed by branched-chain amino acid aminotransferase: DN752_06615, DN752_14045, DN752_16655.
  L-Valine <=> 3-Methyl-2-oxobutanoic acid. L-Valine + H2O + NAD+ <=> 3-Methyl-2-oxobutanoic acid + Ammonia + NADH + H+ (R01434, EC 1.4.1.9). Catalysed by leucine dehydrogenase: DN752_14755.
  L-Isoleucine <=> (S)-3-Methyl-2-oxopentanoic acid. L-Isoleucine + 2-Oxoglutarate <=> (S)-3-Methyl-2-oxopentanoic acid + L-Glutamate (R02199, EC 2.6.1.42). Catalysed by branched-chain amino acid aminotransferase: DN752_06615, DN752_14045, DN752_16655.
